Lelliottia_amnigena_S37_bc37__testmultiplegenomes_RAST_fbamodel_SEED_model (TheMEMOLab/SalmonMicrobialGenomeAtlas_SMGA): Fatty acid biosynthesis
Organism: Lelliottia amnigena
35 reactions and 19 genes.
The model file names no subsystems; reactions are grouped by the subsystem or pathway that their identifiers have in BiGG, VMH, KEGG or MetaCyc, so a group may be only a fragment of its pathway.

- (R)-3-Hydroxyoctanoyl-[acyl-carrier protein] <=> H2O + (2E)-Octenoyl-[acp] in the cytosol_0. (3R)-3-Hydroxybutanoyl-[acyl-carrier-protein] hydro-lyase (EC 2.3.1.85, 2.3.1.86, 4.2.1.58), encoded by (Lelliottia_amnigena_S37_bc37__testmultiplegenomes.RAST.CDS.581 or Lelliottia_amnigena_S37_bc37__testmultiplegenomes.RAST.CDS.582) or Lelliottia_amnigena_S37_bc37__testmultiplegenomes.RAST.CDS.6620.
- NADH + H+ + (2E)-Octenoyl-[acp] => NAD + Octanoyl-ACP in the cytosol_0. Octanoyl acyl carrier protein malonyl CoA C acyltransferasedecarboxylating oxoacyl and enoyl reducing (EC 1.3.1.9, 2.3.1.86), encoded by Lelliottia_amnigena_S37_bc37__testmultiplegenomes.RAST.CDS.4012.
- Octanoyl-ACP + Malonyl-acyl-carrierprotein- => CO2 + 3-oxodecanoyl-acp + ACP in the cytosol_0. Octanoyl acyl carrier protein malonyl acyl carrier protein C acyltransferase decarboxylating (EC 2.3.1.179, 2.3.1.180, 2.3.1.41), encoded by Lelliottia_amnigena_S37_bc37__testmultiplegenomes.RAST.CDS.5108 or (Lelliottia_amnigena_S37_bc37__testmultiplegenomes.RAST.CDS.6809 or Lelliottia_amnigena_S37_bc37__testmultiplegenomes.RAST.CDS.6810).
- NADP + (R)-3-Hydroxydecanoyl-[acyl-carrier protein] <=> NADPH + H+ + 3-oxodecanoyl-acp in the cytosol_0. (3R)-3-Hydroxydecanoyl-[acyl-carrier-protein]:NADP+ oxidoreductase (EC 1.1.1.100, 2.3.1.85, 2.3.1.86), encoded by Lelliottia_amnigena_S37_bc37__testmultiplegenomes.RAST.CDS.6807.
- CoA + H+ + hexadecanoyl-acp <=> Palmitoyl-CoA + ACP in the cytosol_0. Acyl carrier protein acetyltransferase, encoded by Lelliottia_amnigena_S37_bc37__testmultiplegenomes.RAST.CDS.6805 or Lelliottia_amnigena_S37_bc37__testmultiplegenomes.RAST.CDS.6806 or Lelliottia_amnigena_S37_bc37__testmultiplegenomes.RAST.CDS.2344.
- H+ + Malonyl-CoA + ACP <=> CoA + Malonyl-acyl-carrierprotein- in the cytosol_0. Malonyl CoA acyl carrier protein S malonyltransferase (EC 2.3.1.39, 2.3.1.85, 2.3.1.86), encoded by Lelliottia_amnigena_S37_bc37__testmultiplegenomes.RAST.CDS.6808 or (Lelliottia_amnigena_S37_bc37__testmultiplegenomes.RAST.CDS.2344 or Lelliottia_amnigena_S37_bc37__testmultiplegenomes.RAST.CDS.6806 or Lelliottia_amnigena_S37_bc37__testmultiplegenomes.RAST.CDS.6805).
- Butyryl-ACP + Malonyl-acyl-carrierprotein- => CO2 + 3-Oxohexanoyl-[acp] + ACP in the cytosol_0. butyryl acyl carrier protein malonyl acyl carrier protein C acyltransferase decarboxylating (EC 2.3.1.179, 2.3.1.180, 2.3.1.41), encoded by Lelliottia_amnigena_S37_bc37__testmultiplegenomes.RAST.CDS.5108 or (Lelliottia_amnigena_S37_bc37__testmultiplegenomes.RAST.CDS.6810 or Lelliottia_amnigena_S37_bc37__testmultiplegenomes.RAST.CDS.6809).
- NADP + D-3-Hydroxyhexanoyl-[acp] <=> NADPH + 3-Oxohexanoyl-[acp] in the cytosol_0. (3R)-3-Hydroxyhexanoyl-[acyl-carrier-protein]:NADP+ oxidoreductase (EC 1.1.1.100, 2.3.1.85, 2.3.1.86), encoded by Lelliottia_amnigena_S37_bc37__testmultiplegenomes.RAST.CDS.6807.
- Acetyl-CoA + ACP <=> CoA + Acetyl-ACP in the cytosol_0. acetyl-CoA:[acyl-carrier-protein] S-acetyltransferase (EC 2.3.1.179, 2.3.1.180, 2.3.1.38), encoded by Lelliottia_amnigena_S37_bc37__testmultiplegenomes.RAST.CDS.6808.
- Malonyl-acyl-carrierprotein- + Acetyl-ACP => CO2 + Acetoacetyl-ACP + ACP in the cytosol_0. Acyl acyl carrier protein malonyl acyl carrier protein C acyltransferase decarboxylating (EC 2.3.1.179, 2.3.1.180, 2.3.1.41), encoded by Lelliottia_amnigena_S37_bc37__testmultiplegenomes.RAST.CDS.5108 or (Lelliottia_amnigena_S37_bc37__testmultiplegenomes.RAST.CDS.6809 or Lelliottia_amnigena_S37_bc37__testmultiplegenomes.RAST.CDS.6810).
- NADP + (R)-3-Hydroxybutanoyl-[acyl-carrier protein] <=> NADPH + Acetoacetyl-ACP in the cytosol_0. (3R)-3-Hydroxybutanoyl-[acyl-carrier protein]:NADP+ oxidoreductase (EC 1.1.1.100, 2.3.1.85, 2.3.1.86), encoded by Lelliottia_amnigena_S37_bc37__testmultiplegenomes.RAST.CDS.6807.
- H+ + Hexanoyl-ACP + Malonyl-acyl-carrierprotein- => CO2 + 3-oxooctanoyl-acp + ACP in the cytosol_0. hexanoyl acyl carrier protein malonyl acyl carrier protein C acyltransferase decarboxylating (EC 2.3.1.179, 2.3.1.180, 2.3.1.41), encoded by Lelliottia_amnigena_S37_bc37__testmultiplegenomes.RAST.CDS.5108 or (Lelliottia_amnigena_S37_bc37__testmultiplegenomes.RAST.CDS.6809 or Lelliottia_amnigena_S37_bc37__testmultiplegenomes.RAST.CDS.6810).
- NADP + (R)-3-Hydroxyoctanoyl-[acyl-carrier protein] <=> NADPH + H+ + 3-oxooctanoyl-acp in the cytosol_0. (3R)-3-Hydroxyoctanoyl-[acyl-carrier-protein]:NADP+ oxidoreductase (EC 1.1.1.100, 2.3.1.85, 2.3.1.86), encoded by Lelliottia_amnigena_S37_bc37__testmultiplegenomes.RAST.CDS.6807.
- Acetyl-CoA + Malonyl-acyl-carrierprotein- => CoA + CO2 + Acetoacetyl-ACP in the cytosol_0. FabH (EC 2.3.1.180), encoded by Lelliottia_amnigena_S37_bc37__testmultiplegenomes.RAST.CDS.6804 or Lelliottia_amnigena_S37_bc37__testmultiplegenomes.RAST.CDS.6803 or Lelliottia_amnigena_S37_bc37__testmultiplegenomes.RAST.CDS.6802.
- Decanoyl-ACP + Malonyl-acyl-carrierprotein- => CO2 + 3-oxododecanoyl-acp + ACP in the cytosol_0. Decanoyl acyl carrier protein malonyl acyl carrier protein C acyltransferase decarboxylating (EC 2.3.1.179, 2.3.1.180, 2.3.1.41), encoded by Lelliottia_amnigena_S37_bc37__testmultiplegenomes.RAST.CDS.5108 or (Lelliottia_amnigena_S37_bc37__testmultiplegenomes.RAST.CDS.6810 or Lelliottia_amnigena_S37_bc37__testmultiplegenomes.RAST.CDS.6809).
- NADP + D-3-Hydroxydodecanoyl-[acp] <=> NADPH + 3-oxododecanoyl-acp in the cytosol_0. (3R)-3-Hydroxydodecanoyl-[acyl-carrier-protein]:NADP+ oxidoreductase (EC 1.1.1.100, 2.3.1.85, 2.3.1.86), encoded by Lelliottia_amnigena_S37_bc37__testmultiplegenomes.RAST.CDS.6807.
- Dodecanoyl-ACP + Malonyl-acyl-carrierprotein- => CO2 + 3-oxotetradecanoyl-acp + ACP in the cytosol_0. dodecanoyl acyl carrier protein malonyl acyl carrier protein C acyltransferase decarboxylating (EC 2.3.1.179, 2.3.1.180, 2.3.1.41), encoded by Lelliottia_amnigena_S37_bc37__testmultiplegenomes.RAST.CDS.5108 or (Lelliottia_amnigena_S37_bc37__testmultiplegenomes.RAST.CDS.6809 or Lelliottia_amnigena_S37_bc37__testmultiplegenomes.RAST.CDS.6810).
- NADP + HMA <=> NADPH + 3-oxotetradecanoyl-acp in the cytosol_0. 3R 3 Hydroxytetradecanoyl acyl carrier protein NADP plus oxidoreductase (EC 1.1.1.100, 2.3.1.85, 2.3.1.86), encoded by Lelliottia_amnigena_S37_bc37__testmultiplegenomes.RAST.CDS.6807.
- Myristoyl-ACP + Malonyl-acyl-carrierprotein- => CO2 + 3-oxohexadecanoyl-acp + ACP in the cytosol_0. Tetradecanoyl acyl carrier protein malonyl acyl carrier protein C acyltransferase decarboxylating (EC 2.3.1.179, 2.3.1.180, 2.3.1.41), encoded by Lelliottia_amnigena_S37_bc37__testmultiplegenomes.RAST.CDS.5108 or (Lelliottia_amnigena_S37_bc37__testmultiplegenomes.RAST.CDS.6810 or Lelliottia_amnigena_S37_bc37__testmultiplegenomes.RAST.CDS.6809).
- NADP + R-3-hydroxypalmitoyl-acyl-carrierprotein- <=> NADPH + 3-oxohexadecanoyl-acp in the cytosol_0. (3R)-3-Hydroxypalmitoyl-[acyl-carrier-protein]:NADP+ oxidoreductase (EC 1.1.1.100, 2.3.1.85, 2.3.1.86), encoded by Lelliottia_amnigena_S37_bc37__testmultiplegenomes.RAST.CDS.6807.
- (R)-3-Hydroxybutanoyl-[acyl-carrier protein] <=> H2O + But-2-enoyl-[acyl-carrier protein] in the cytosol_0. (3R)-3-Hydroxybutanoyl-[acyl-carrier-protein] hydro-lyase (EC 4.2.1.58), encoded by (Lelliottia_amnigena_S37_bc37__testmultiplegenomes.RAST.CDS.582 or Lelliottia_amnigena_S37_bc37__testmultiplegenomes.RAST.CDS.581) or Lelliottia_amnigena_S37_bc37__testmultiplegenomes.RAST.CDS.6620.
- NADH + 2 H+ + But-2-enoyl-[acyl-carrier protein] => NAD + Butyryl-ACP in the cytosol_0. Butyryl acyl carrier protein malonyl CoA C acyltransferasedecarboxylating oxoacyl and enoyl reducing (EC 1.3.1.9, 2.3.1.86), encoded by Lelliottia_amnigena_S37_bc37__testmultiplegenomes.RAST.CDS.4012.
- HMA <=> H2O + (2E)-Tetradecenoyl-[acp] in the cytosol_0. (3R)-3-Hydroxypalmitoyl-[acyl-carrier-protein] hydro-lyase (EC 2.3.1.85, 2.3.1.86, 4.2.1.59), encoded by Lelliottia_amnigena_S37_bc37__testmultiplegenomes.RAST.CDS.6620.
- NADH + 2 H+ + (2E)-Tetradecenoyl-[acp] => NAD + Myristoyl-ACP in the cytosol_0. Tetradecanoyl acyl carrier protein malonyl CoA C acyltransferasedecarboxylating oxoacyl and enoyl reducing (EC 1.3.1.9, 2.3.1.86), encoded by Lelliottia_amnigena_S37_bc37__testmultiplegenomes.RAST.CDS.4012.
- D-3-Hydroxyhexanoyl-[acp] <=> H2O + (2E)-Hexenoyl-[acp] in the cytosol_0. (3R)-3-Hydroxybutanoyl-[acyl-carrier-protein] hydro-lyase (EC 2.3.1.85, 2.3.1.86, 4.2.1.58), encoded by (Lelliottia_amnigena_S37_bc37__testmultiplegenomes.RAST.CDS.582 or Lelliottia_amnigena_S37_bc37__testmultiplegenomes.RAST.CDS.581) or Lelliottia_amnigena_S37_bc37__testmultiplegenomes.RAST.CDS.6620.
- NADH + H+ + (2E)-Hexenoyl-[acp] => NAD + Hexanoyl-ACP in the cytosol_0. Hexanoyl acyl carrier protein malonyl CoA C acyltransferasedecarboxylating oxoacyl and enoyl reducing (EC 1.3.1.9, 2.3.1.86), encoded by Lelliottia_amnigena_S37_bc37__testmultiplegenomes.RAST.CDS.4012.
- ATP + CoA + Palmitate => PPi + AMP + H+ + Palmitoyl-CoA in the cytosol_0. Palmitate:CoA ligase (AMP-forming) (EC 6.2.1.3), encoded by Lelliottia_amnigena_S37_bc37__testmultiplegenomes.RAST.CDS.3197 or Lelliottia_amnigena_S37_bc37__testmultiplegenomes.RAST.CDS.4303.
- D-3-Hydroxydodecanoyl-[acp] <=> H2O + (2E)-Dodecenoyl-[acp] in the cytosol_0. (3R)-3-Hydroxybutanoyl-[acyl-carrier-protein] hydro-lyase (EC 2.3.1.85, 2.3.1.86, 4.2.1.58), encoded by (Lelliottia_amnigena_S37_bc37__testmultiplegenomes.RAST.CDS.581 or Lelliottia_amnigena_S37_bc37__testmultiplegenomes.RAST.CDS.582) or Lelliottia_amnigena_S37_bc37__testmultiplegenomes.RAST.CDS.6620.
- NADH + 2 H+ + (2E)-Dodecenoyl-[acp] => NAD + Dodecanoyl-ACP in the cytosol_0. Dodecanoyl acyl carrier protein malonyl CoA C acyltransferasedecarboxylating oxoacyl and enoyl reducing (EC 1.3.1.9, 2.3.1.86), encoded by Lelliottia_amnigena_S37_bc37__testmultiplegenomes.RAST.CDS.4012.
- ATP + Acetyl-CoA + H2CO3 => ADP + Phosphate + H+ + Malonyl-CoA in the cytosol_0. Acetyl-CoA:carbon-dioxide ligase (ADP-forming) (EC 6.4.1.2), encoded by Lelliottia_amnigena_S37_bc37__testmultiplegenomes.RAST.CDS.574 or Lelliottia_amnigena_S37_bc37__testmultiplegenomes.RAST.CDS.5102.
- R-3-hydroxypalmitoyl-acyl-carrierprotein- <=> H2O + (2E)-Hexadecenoyl-[acp] in the cytosol_0. (3R)-3-Hydroxypalmitoyl-[acyl-carrier-protein] hydro-lyase (EC 2.3.1.85, 2.3.1.86, 4.2.1.61), encoded by (Lelliottia_amnigena_S37_bc37__testmultiplegenomes.RAST.CDS.582 or Lelliottia_amnigena_S37_bc37__testmultiplegenomes.RAST.CDS.581) or Lelliottia_amnigena_S37_bc37__testmultiplegenomes.RAST.CDS.6620.
- NADH + H+ + (2E)-Hexadecenoyl-[acp] => NAD + hexadecanoyl-acp in the cytosol_0. Hexadecanoyl acyl carrier protein malonyl CoA C acyltransferasedecarboxylating oxoacyl and enoyl reducing (EC 1.3.1.9, 2.3.1.86), encoded by Lelliottia_amnigena_S37_bc37__testmultiplegenomes.RAST.CDS.4012.
- (R)-3-Hydroxydecanoyl-[acyl-carrier protein] <=> H2O + H+ + (2E)-Decenoyl-[acp] in the cytosol_0. (3R)-3-Hydroxybutanoyl-[acyl-carrier-protein] hydro-lyase (EC 2.3.1.85, 2.3.1.86, 4.2.1.58), encoded by Lelliottia_amnigena_S37_bc37__testmultiplegenomes.RAST.CDS.6620.
- NADH + 2 H+ + (2E)-Decenoyl-[acp] => NAD + Decanoyl-ACP in the cytosol_0. Decanoyl acyl carrier protein malonyl CoA C acyltransferasedecarboxylating oxoacyl and enoyl reducing (EC 1.3.1.9, 2.3.1.86), encoded by Lelliottia_amnigena_S37_bc37__testmultiplegenomes.RAST.CDS.4012.
- (2E)-Decenoyl-[acp] <=> cis-3-Decenoyl-[acyl-carrier protein] in the cytosol_0. decenoyl-[acyl-carrier-protein] delta2-trans-delta3-cis-isomerase (EC 5.3.3.14), encoded by Lelliottia_amnigena_S37_bc37__testmultiplegenomes.RAST.CDS.6620 or Lelliottia_amnigena_S37_bc37__testmultiplegenomes.RAST.CDS.6620.

Genes: Lelliottia_amnigena_S37_bc37__testmultiplegenomes.RAST.CDS.581, Lelliottia_amnigena_S37_bc37__testmultiplegenomes.RAST.CDS.582, Lelliottia_amnigena_S37_bc37__testmultiplegenomes.RAST.CDS.6620, Lelliottia_amnigena_S37_bc37__testmultiplegenomes.RAST.CDS.5108, Lelliottia_amnigena_S37_bc37__testmultiplegenomes.RAST.CDS.6810, Lelliottia_amnigena_S37_bc37__testmultiplegenomes.RAST.CDS.6809, Lelliottia_amnigena_S37_bc37__testmultiplegenomes.RAST.CDS.4012, Lelliottia_amnigena_S37_bc37__testmultiplegenomes.RAST.CDS.6804, Lelliottia_amnigena_S37_bc37__testmultiplegenomes.RAST.CDS.6803, Lelliottia_amnigena_S37_bc37__testmultiplegenomes.RAST.CDS.6802, Lelliottia_amnigena_S37_bc37__testmultiplegenomes.RAST.CDS.6805, Lelliottia_amnigena_S37_bc37__testmultiplegenomes.RAST.CDS.6806, Lelliottia_amnigena_S37_bc37__testmultiplegenomes.RAST.CDS.2344, Lelliottia_amnigena_S37_bc37__testmultiplegenomes.RAST.CDS.6807, Lelliottia_amnigena_S37_bc37__testmultiplegenomes.RAST.CDS.6808, Lelliottia_amnigena_S37_bc37__testmultiplegenomes.RAST.CDS.3197, Lelliottia_amnigena_S37_bc37__testmultiplegenomes.RAST.CDS.4303, Lelliottia_amnigena_S37_bc37__testmultiplegenomes.RAST.CDS.574, Lelliottia_amnigena_S37_bc37__testmultiplegenomes.RAST.CDS.5102